Ascorbate and aldarate metabolism - Acinetobacter variabilis
KEGG pathway avb00053
Organism: Acinetobacter variabilis (Prokaryotes > Bacteria > other Gammaproteobacteria > Acinetobacter)
Projected from a reference pathway through KEGG orthologs, so not all of it need apply to this organism.
Class: Metabolism > Carbohydrate metabolism

Reactions:
UDP-glucose => UDP-glucuronate. UDP-glucose + H2O + 2 NAD+ <=> UDP-glucuronate + 2 NADH + 2 H+ (R00286, EC 1.1.1.22). Catalysed by UDPglucose 6-dehydrogenase: udg (RYU24_00940).
D-Glucuronolactone <=> D-Glucarate. D-Glucuronolactone + NAD+ + 2 H2O <=> D-Glucarate + NADH + H+ (R02957, EC 1.2.1.3). Catalysed by aldehyde dehydrogenase (NAD+): RYU24_12660.
2,5-Dioxopentanoate <=> 2-Oxoglutarate. 2,5-Dioxopentanoate + NADP+ + H2O <=> 2-Oxoglutarate + NADPH + H+ (R00264, EC 1.2.1.3). Catalysed by aldehyde dehydrogenase (NAD+): RYU24_12660.
